UDP-alpha-D-glucuronate biosynthesis in Micromonospora acroterricola

Class: Nucleotide-sugar biosynthesis. Proteins placed by automatic annotation (unreviewed entries).

Sub-pathway: UDP-alpha-D-glucuronate from UDP-alpha-D-glucose
Step 1 of 1: UDP-glucose 6-dehydrogenase (EC 1.1.1.22). Genes: DKT68_24790 (A0A317CU26)
  UDP-alpha-D-glucose + 2 NAD(+) + H2O = UDP-alpha-D-glucuronate + 2 NADH + 3 H(+) [RHEA:23596]
